7,8-dihydroneopterin triphosphate biosynthesis in Peribacillus asahii

Class: Cofactor biosynthesis. Proteins placed by automatic annotation (unreviewed entries).

Sub-pathway: 7,8-dihydroneopterin triphosphate from GTP
Step 1 of 1: GTP cyclohydrolase I (EC 3.5.4.16). Genes: folE (D1953_14305, A0A398B241), folE (D1953_01360, A0A398BGH9)
  GTP + H2O = 7,8-dihydroneopterin 3'-triphosphate + formate + H(+) [RHEA:17473]
